Gut microbiome atlas model msp_0226: Riboflavin metabolism
Organism: Desulfovibrionaceae bacterium CIM:MAG 900 (metagenomic species pangenome msp_0226)
9 reactions.
The model file names no subsystems; reactions are grouped by the subsystem or pathway that their identifiers have in BiGG, VMH, KEGG or MetaCyc, so a group may be only a fragment of its pathway.

1. GTP 7,8-8,9-dihydrolase (pyrophosphate-forming), EC 3.5.4.25
   3 H2O + GTP -> PPi + Formate + H+ + 2,5-Diamino-6-(5'-phosphoribosylamino)-4-pyrimidineone  (cytosol)

2. 2,5-Diamino-6-hydroxy-4-(5-phosphoribosylamino)-pyrimidine, EC 3.5.4.26
   H2O + H+ + 2,5-Diamino-6-(5'-phosphoribosylamino)-4-pyrimidineone -> NH3 + 5-Amino-6--5-phosphoribosylaminouracil  (cytosol)

3. 5-amino-6-(5-phosphoribitylamino)uracil:NADP+ 1'-oxidoreductase, EC 1.1.1.193
   NADPH + H+ + 5-Amino-6--5-phosphoribosylaminouracil -> NADP + 5-Amino-6--5-phosphoribitylaminouracil  (cytosol)

4. 3,4-Dihydroxy-2-butanone 4-phosphate synthase, EC 4.1.99.12
   D-Ribulose5-phosphate -> Formate + H+ + 3-4-dihydroxy-2-butanone4-phosphate  (cytosol)

5. 6,7-Dimethyl-8-(1-D-ribityl)lumazine:6,7-dimethyl-8-(1-D-ribityl), EC 2.5.1.9
   4--1-D-Ribitylamino-5-aminouracil + 3-4-dihydroxy-2-butanone4-phosphate <-> 2 H2O + Phosphate + H+ + 6-7-Dimethyl-8--1-D-ribityllumazine  (cytosol)

6. 6,7-Dimethyl-8-(1-D-ribityl)lumazine:6,7-dimethyl-8-(1-D-ribityl), EC 2.5.1.9
   2 6-7-Dimethyl-8--1-D-ribityllumazine -> Riboflavin + 4--1-D-Ribitylamino-5-aminouracil  (cytosol)

7. ATP:riboflavin 5'-phosphotransferase, EC 2.7.1.26
   ATP + Riboflavin -> ADP + FMN  (cytosol)

8. ATP:FMN adenylyltransferase, EC 2.7.7.2
   ATP + FMN -> PPi + FAD  (cytosol)

9. Riboflavin-5-phosphate phosphohydrolase (acid optimum), EC 3.1.3.2
   H2O + FMN -> Phosphate + H+ + Riboflavin  (cytosol)